Folate biosynthesis in Syntrophomonas wolfei sub wolfei Goettingen G311

Genome GCF_000014725.1 (Clostridia); 6 of 9 orthologous groups present.

- FolE, GTP cyclohydrolase I (COG0302; EC 3.5.4.16): SWOL_RS07285 (WP_011640814.1, 192 aa)
  GTP + H2O = 7,8-dihydroneopterin 3'-triphosphate + formate + H(+)
- NIF3, GTP cyclohydrolase II (COG0327; EC 3.5.4.16): SWOL_RS03265 (WP_011640078.1, 371 aa)
  GTP + H2O = 7,8-dihydroneopterin 3'-triphosphate + formate + H(+)
- FolB, Dihydroneopterin aldolase (COG1539; EC 4.1.2.25): SWOL_RS00555 (WP_011639566.1, 123 aa)
  7,8-dihydroneopterin = 6-hydroxymethyl-7,8-dihydropterin + glycolaldehyde
- FolK, 7,8-dihydro-6-hydroxymethylpterin-pyrophosphokinase (COG0801; EC 2.7.6.3): SWOL_RS00560 (WP_011639567.1, 164 aa)
  6-hydroxymethyl-7,8-dihydropterin + ATP = (7,8-dihydropterin-6-yl)methyl diphosphate + AMP + H(+)
- FolP, Dihydropteroate synthase (COG0294; EC 2.5.1.15): SWOL_RS00550 (WP_011639565.1, 412 aa)
  (7,8-dihydropterin-6-yl)methyl diphosphate + 4-aminobenzoate = 7,8-dihydropteroate + diphosphate
- FolC, Folylpolyglutamate synthase/Dihydrofolate synthase (COG0285; EC 6.3.2.12;EC 6.3.2.17): SWOL_RS08515 (WP_011641045.1, 416 aa)
  7,8-dihydropteroate + L-glutamate + ATP = 7,8-dihydrofolate + ADP + phosphate + H(+); (6S)-5,6,7,8-tetrahydrofolyl-(gamma-L-Glu)(n) + L-glutamate + ATP = (6S)-5,6,7,8-tetrahydrofolyl-(gamma-L-Glu)(n+1) + ADP + phosphate + H(+)
Not found in this genome: FolE2 (COG1469), PhoA (COG1785), FolA (COG0262)
